Protoheme biosynthesis in Octodon degus

Class: Porphyrin-containing compound metabolism. Proteins placed by automatic annotation (unreviewed entries).

Sub-pathway: protoheme from protoporphyrin-IX
Step 1 of 1: protoporphyrin ferrochelatase (EC 4.98.1.1). Genes: Fech (A0A6P3EUM7)
  heme b + 2 H(+) = protoporphyrin IX + Fe(2+) [RHEA:22584]
